Pathway: Arginine biosynthesis - Thermomonas carbonis
KEGG pathway tcn00220
Organism: Thermomonas carbonis (Prokaryotes > Bacteria > other Gammaproteobacteria > Thermomonas)
Derived from the reference map by orthology, which does not show that the pathway is active here.
Class: Metabolism > Amino acid metabolism

[Ornithine biosynthesis, glutamate => ornithine (module M00028, complete in this genome)]
1) L-Glutamate => N-Acetyl-L-glutamate. Acetyl-CoA + L-Glutamate <=> CoA + N-Acetyl-L-glutamate (R00259, EC 2.3.1.1). Catalysed by bifunctional N-acetylglutamate synthase/kinase: H9L16_14830.
2) N-Acetyl-L-glutamate => N-Acetyl-L-glutamate 5-phosphate. ATP + N-Acetyl-L-glutamate <=> ADP + N-Acetyl-L-glutamate 5-phosphate (R02649, EC 2.7.2.8). Catalysed by bifunctional N-acetylglutamate synthase/kinase: H9L16_14830.
3) N-Acetyl-L-glutamate 5-phosphate => N-Acetyl-L-glutamate 5-semialdehyde. N-Acetyl-L-glutamate 5-semialdehyde + Orthophosphate + NADP+ <=> N-Acetyl-L-glutamate 5-phosphate + NADPH + H+ (R03443, EC 1.2.1.38). Catalysed by N-acetyl-gamma-glutamyl-phosphate reductase: H9L16_14825.
4) N-Acetyl-L-glutamate 5-semialdehyde => N-Acetylornithine. N-Acetylornithine + 2-Oxoglutarate <=> N-Acetyl-L-glutamate 5-semialdehyde + L-Glutamate (R02283, EC 2.6.1.11). Catalysed by acetylornithine/N-succinyldiaminopimelate aminotransferase: H9L16_02460.
5) N-Acetylornithine => L-Ornithine. N-Acetylornithine + H2O <=> Acetate + L-Ornithine (R00669, EC 3.5.1.16). Catalysed by acetylornithine deacetylase: H9L16_14835.

[Arginine biosynthesis, glutamate => acetylcitrulline => arginine (module M00845, partly present)]
1) L-Glutamate => N-Acetyl-L-glutamate. Reaction R00259 (H9L16_14830), as in step 1 of module M00028.
2) N-Acetyl-L-glutamate => N-Acetyl-L-glutamate 5-phosphate. Reaction R02649 (H9L16_14830), as in step 2 of module M00028.
3) N-Acetyl-L-glutamate 5-phosphate => N-Acetyl-L-glutamate 5-semialdehyde. Reaction R03443 (H9L16_14825), as in step 3 of module M00028.
4) N-Acetyl-L-glutamate 5-semialdehyde => N-Acetylornithine. Reaction R02283 (H9L16_02460), as in step 4 of module M00028.
5) N-Acetylornithine + Carbamoyl phosphate => N-Acetyl-L-citrulline. Carbamoyl phosphate + N-Acetylornithine <=> Orthophosphate + N-Acetyl-L-citrulline (R07245, EC 2.1.3.9). Catalysed by N-acetylornithine carbamoyltransferase: H9L16_14845.
6) N-Acetyl-L-citrulline => L-Citrulline. N-Acetyl-L-citrulline + H2O <=> Acetate + L-Citrulline (R09107, EC 3.5.1.16). Catalysed by acetylornithine deacetylase: H9L16_14835.
7) L-Citrulline + L-Aspartate => N-(L-Arginino)succinate. Reaction R01954. No gene is listed for this step.
8) N-(L-Arginino)succinate => L-Arginine + Fumarate. N-(L-Arginino)succinate <=> Fumarate + L-Arginine (R01086, EC 4.3.2.1). Catalysed by argininosuccinate lyase: argH (H9L16_14820).

[Ornithine-ammonia cycle (module M00978, partly present)]
1) Ammonia => L-Glutamine. ATP + L-Glutamate + Ammonia <=> ADP + Orthophosphate + L-Glutamine (R00253, EC 6.3.1.2). Catalysed by glutamine synthetase: glnA (H9L16_05770).
2) L-Glutamine => Carbamoyl phosphate. 2 ATP + L-Glutamine + HCO3- + H2O <=> 2 ADP + Orthophosphate + L-Glutamate + Carbamoyl phosphate (R00575, EC 6.3.5.5). Catalysed by carbamoyl-phosphate synthase large subunit: carB (H9L16_12915); carbamoyl-phosphate synthase small subunit: carA (H9L16_12910).
3) Carbamoyl phosphate => L-Citrulline. Reaction R01398. No gene is listed for this step.
4) L-Citrulline => N-(L-Arginino)succinate. Reaction R01954. No gene is listed for this step.
5) N-(L-Arginino)succinate => L-Arginine. Reaction R01086 (argH), as in step 8 of module M00845.
6) L-Arginine => CO2 + Ammonia. Reaction R13308. No gene is listed for this step.

[Further reactions]
* L-Arginine => L-Ornithine + Urea. L-Arginine + H2O <=> L-Ornithine + Urea (R00551, EC 3.5.3.1). Catalysed by arginase: rocF (H9L16_07210).
* L-Glutamate <=> Ammonia. L-Glutamate + NAD+ + H2O <=> 2-Oxoglutarate + Ammonia + NADH + H+ (R00243, EC 1.4.1.2). Catalysed by glutamate dehydrogenase: H9L16_12690.
* L-Glutamine => Ammonia. L-Glutamine + H2O <=> L-Glutamate + Ammonia (R00256, EC 6.3.5.5). Catalysed by carbamoyl-phosphate synthase large subunit: carB; carbamoyl-phosphate synthase small subunit: carA.
* 2-Oxoglutarate => L-Glutamate. L-Alanine + 2-Oxoglutarate <=> Pyruvate + L-Glutamate (R00258, EC 2.6.1.2). Catalysed by alanine-synthesizing transaminase: H9L16_03580.
* 2-Oxoglutarate => L-Glutamate. L-Aspartate + 2-Oxoglutarate <=> Oxaloacetate + L-Glutamate (R00355, EC 2.6.1.1). Catalysed by aspartate aminotransferase: H9L16_09325.

[Modules complete in this genome]
* Ornithine biosynthesis, glutamate => ornithine (M00028)
